RNA processing > pre-RNA splicing > U2-type-intron-specific major spliceosome > U2 small nuclear ribonucleoprotein particle (snRNP) > splicing factor 3B complex > component SF3B4/SAP49
Glycine max, MapMan bin assignment (MapMan store resource 533)

Identifier: 16.1.1.2.4.4
Parent bin: RNA processing > pre-RNA splicing > U2-type-intron-specific major spliceosome > U2 small nuclear ribonucleoprotein particle (snRNP) > splicing factor 3B complex

Genes assigned to this bin (3):
- LOC100784506 (phosphatidylinositol-glycan biosynthesis class F protein)
- LOC100791039 (splicing factor 3B subunit 4)
- LOC100792707 (splicing factor 3B subunit 4)
